Pathway: Vancomycin resistance - Aquirufa lenticrescens
KEGG pathway alen01502
Organism: Aquirufa lenticrescens (Prokaryotes > Bacteria > Bacteroidota > Aquirufa)
The steps and any description are KEGG's general ones. This genome's genes are matched to them by orthology.
Class: Human Diseases > Drug resistance: antimicrobial

Vancomycin (VCM) is a glycopeptide antibiotic agent that inhibits the synthesis of peptidolgycan in the production of bacterial cell walls. It is active in most Gram-positive bacteria and acts by binding to the D-Ala-D-Ala C-terminus of pentapeptide, thus blocking the addition of subunits to the peptidoglycan backbone. The resistance to VCM was first described among enterococci in the late 1980s in Europe. Subsequently, vancomycin-resistant enteococci (VRE) have been observed in many countries. The genes encoding resistance are carried on plasmids that can tranfer themselves from cell to cell and on tranponsons that can jump from plamids to the chromosome. Up to now, at least six resistance operon types are characterized, namely VanA, VanB, VanC, VanD, VanE and VanG. The VanA and VanB operons are detected on plasmids or in the chromosome, whereas the rest are found in the chromosome. In addition, Streptomyces, which is non-pathogenic, non-glycopeptide-producing actinomycete, also shows high-level resistance to VCM. In Streptomyces, novel genes (vanK and vanJ) are characterized with no counterparts found in the resistance clusters of pathogenic bacteria. The expression of vancomycin resistance pathway is induced by the VanS-VanR two component system, and D-Ala-D-Lac or D-Ala-D-Ser dipsipeptides are formed in place of D-Ala-D-Ala dipeptide. Thus, VCM cannot bind to pentadepsipeptide[D-Lac] or pentadepsipeptide[D-Ser]. The D-Ala-D-Lac variation shows high levels of resistance to VCM, especially in VanA type, wheras the D-Ala-D-Ser variation shows low levels of resistance. The modified pepidoglycan can interact with cross-linking enzymes (PBPs), thus cell wall is successfully formed.

Genes:
* G9X62_05560: M15 family metallopeptidase [K08641; EC 3.4.13.22]
* G9X62_00865: bifunctional UDP-N-acetylmuramoyl-tripeptide:D-alanyl-D-alanine ligase/alanine racemase [K01798; EC 5.1.1.1, 6.3.2.10]
* G9X62_03840: UDP-N-acetylmuramoyl-tripeptide--D-alanyl-D-alanine ligase [K01929; EC 6.3.2.10]
* G9X62_01775: phospho-N-acetylmuramoyl-pentapeptide-transferase [K01000; EC 2.7.8.13]
* murG (G9X62_02330): undecaprenyldiphospho-muramoylpentapeptide beta-N-acetylglucosaminyltransferase [K02563; EC 2.4.1.227]
